Urea cycle in Malikia granosa

Class: Nitrogen metabolism. Proteins placed by automatic annotation (unreviewed entries).

Sub-pathway: L-ornithine and urea from L-arginine
Step 1 of 1: arginase (EC 3.5.3.1). Genes: rocF (C6P64_03120, A0A2S9K8D2)
  L-arginine + H2O = urea + L-ornithine [RHEA:20569]
